A KEGG organism pathway
Organism: Actinoalloteichus hoggarensis (Prokaryotes > Bacteria > Actinomycetota > Actinoalloteichus)
Derived from the reference map by orthology, which does not show that the pathway is active here.

[Reaction sequence 1]
1) L-Aspartate => 4-Phospho-L-aspartate. ATP + L-Aspartate <=> ADP + 4-Phospho-L-aspartate (R00480, EC 2.7.2.4). Catalysed by aspartate kinase: ask (AHOG_01060).
2) 4-Phospho-L-aspartate => L-Aspartate 4-semialdehyde. L-Aspartate 4-semialdehyde + Orthophosphate + NADP+ <=> 4-Phospho-L-aspartate + NADPH + H+ (R02291, EC 1.2.1.11). Catalysed by aspartate-semialdehyde dehydrogenase: asd (AHOG_01065).
3) L-Aspartate 4-semialdehyde => (2S,4S)-4-Hydroxy-2,3,4,5-tetrahydrodipicolinate. L-Aspartate 4-semialdehyde + Pyruvate <=> (2S,4S)-4-Hydroxy-2,3,4,5-tetrahydrodipicolinate + H2O (R10147, EC 4.3.3.7). Catalysed by 4-hydroxy-tetrahydrodipicolinate synthase: dapA1 (AHOG_08870), dapA2 (AHOG_09505).
4) (2S,4S)-4-Hydroxy-2,3,4,5-tetrahydrodipicolinate => 2,3,4,5-Tetrahydrodipicolinate. 2,3,4,5-Tetrahydrodipicolinate + NAD+ + H2O <=> (2S,4S)-4-Hydroxy-2,3,4,5-tetrahydrodipicolinate + NADH + H+ (R04198, EC 1.17.1.8). Catalysed by 4-hydroxy-tetrahydrodipicolinate reductase: dapB (AHOG_08825). Alternatively: 2,3,4,5-Tetrahydrodipicolinate + NADP+ + H2O <=> (2S,4S)-4-Hydroxy-2,3,4,5-tetrahydrodipicolinate + NADPH + H+ (R04199, EC 1.17.1.8). Catalysed by 4-hydroxy-tetrahydrodipicolinate reductase: dapB.
5) 2,3,4,5-Tetrahydrodipicolinate => N-Succinyl-2-L-amino-6-oxoheptanedioate. Succinyl-CoA + 2,3,4,5-Tetrahydrodipicolinate + H2O <=> CoA + N-Succinyl-2-L-amino-6-oxoheptanedioate (R04365, EC 2.3.1.117). Catalysed by 2,3,4,5-tetrahydropyridine-2,6-dicarboxylate N-succinyltransferase: dapD (AHOG_04280).
6) N-Succinyl-2-L-amino-6-oxoheptanedioate <=> N-Succinyl-LL-2,6-diaminoheptanedioate. N-Succinyl-LL-2,6-diaminoheptanedioate + 2-Oxoglutarate <=> N-Succinyl-2-L-amino-6-oxoheptanedioate + L-Glutamate (R04475, EC 2.6.1.17). Catalysed by acetylornithine/N-succinyldiaminopimelate aminotransferase: argD (AHOG_19075); N-succinyldiaminopimelate aminotransferase: dapC (AHOG_26400).
7) N-Succinyl-LL-2,6-diaminoheptanedioate => LL-2,6-Diaminoheptanedioate. N-Succinyl-LL-2,6-diaminoheptanedioate + H2O <=> Succinate + LL-2,6-Diaminoheptanedioate (R02734, EC 3.5.1.18). Catalysed by succinyl-diaminopimelate desuccinylase: dapE1 (AHOG_04290).
8) LL-2,6-Diaminoheptanedioate <=> meso-2,6-Diaminoheptanedioate (R02735, EC 5.1.1.7). Catalysed by diaminopimelate epimerase: dapF (AHOG_08090).
9) meso-2,6-Diaminoheptanedioate => L-Lysine. meso-2,6-Diaminoheptanedioate <=> L-Lysine + CO2 (R00451, EC 4.1.1.20). Catalysed by diaminopimelate decarboxylase: lysA2 (AHOG_06685).

[Further reactions]
  2-Oxoadipate <=> L-2-Aminoadipate. L-2-Aminoadipate + 2-Oxoglutarate <=> 2-Oxoadipate + L-Glutamate (R01939, EC 2.6.1.39). Catalysed by 2-aminoadipate transaminase: lysN2 (AHOG_27960).
  meso-2,6-Diaminoheptanedioate => UDP-N-acetylmuramoyl-L-alanyl-gamma-D-glutamyl-meso-2,6-diaminopimelate. ATP + UDP-N-acetylmuramoyl-L-alanyl-D-glutamate + meso-2,6-Diaminoheptanedioate <=> ADP + Orthophosphate + UDP-N-acetylmuramoyl-L-alanyl-gamma-D-glutamyl-meso-2,6-diaminopimelate (R02788, EC 6.3.2.13). Catalysed by UDP-N-acetylmuramoyl-L-alanyl-D-glutamate--2,6-diaminopimelate ligase: murE (AHOG_08995).
  UDP-N-acetylmuramoyl-L-alanyl-gamma-D-glutamyl-meso-2,6-diaminopimelate => UDP-N-acetylmuramoyl-L-alanyl-D-glutamyl-6-carboxy-L-lysyl-D-alanyl-D-alanine. ATP + UDP-N-acetylmuramoyl-L-alanyl-gamma-D-glutamyl-meso-2,6-diaminopimelate + D-Alanyl-D-alanine <=> ADP + Orthophosphate + UDP-N-acetylmuramoyl-L-alanyl-D-glutamyl-6-carboxy-L-lysyl-D-alanyl-D-alanine (R04617, EC 6.3.2.10). Catalysed by UDP-N-acetylmuramoyl-tripeptide--D-alanyl-D-alanine ligase: murF (AHOG_09000).
  L-Homoserine <=> L-Aspartate 4-semialdehyde. L-Homoserine + NAD+ <=> L-Aspartate 4-semialdehyde + NADH + H+ (R01773, EC 1.1.1.3). Catalysed by homoserine dehydrogenase: hom (AHOG_06690).
  L-Homoserine <=> L-Aspartate 4-semialdehyde. L-Homoserine + NADP+ <=> L-Aspartate 4-semialdehyde + NADPH + H+ (R01775, EC 1.1.1.3). Catalysed by homoserine dehydrogenase: hom.

Name of this pathway: Lysine biosynthesis - Actinoalloteichus hoggarensis
KEGG pathway ahg00300
Class: Metabolism > Amino acid metabolism

[Modules complete in this genome]
  Lysine biosynthesis, succinyl-DAP pathway, aspartate => lysine (M00016)
